Methylglyoxal degradation in Triplophysa tibetana

Class: Secondary metabolite metabolism. Proteins placed by automatic annotation (unreviewed entries).

Sub-pathway: (R)-lactate from methylglyoxal
Step 1 of 2: lactoylglutathione lyase (EC 4.4.1.5). Genes: E1301_Tti017310 (A0A5A9PB86)
  (R)-S-lactoylglutathione = methylglyoxal + glutathione [RHEA:19069]
